Organism: Marchantia polymorpha
Source: MapMan bin assignment (PLAZA 5.0)

Genes assigned to this bin (4):
Mapoly0008s0031, Mapoly0014s0223, Mapoly0014s0224, Mapoly0019s0134

MapMan bin: RNA biosynthesis > transcriptional regulation > transcription factor (SBP)
Identifier: 15.5.18
Parent bin: RNA biosynthesis > transcriptional regulation
